Organism: Streptomyces candidus. Proteins placed by automatic annotation (unreviewed entries).

Sub-pathway: L-kynurenine from L-tryptophan
Step 1 of 2: tryptophan 2,3-dioxygenase (EC 1.13.11.11). Genes: kynA (HNQ79_004638, A0A7X0LS62)
  L-tryptophan + O2 = N-formyl-L-kynurenine [RHEA:24536]

Pathway: L-tryptophan degradation via kynurenine pathway (amino-acid degradation) in Streptomyces candidus.
